A KEGG organism pathway
Organism: Trichormus variabilis (Prokaryotes > Bacteria > Cyanobacteriota > Trichormus)
Derived from the reference map by orthology, which does not show that the pathway is active here.

Reaction sequence 1
(1) D-Glucose 1-phosphate => dTDP-glucose. dTTP + D-Glucose 1-phosphate <=> Diphosphate + dTDP-glucose (R02328, EC 2.7.7.24). Catalysed by glucose-1-phosphate thymidylyltransferase: Ava_3356.
(2) dTDP-glucose => dTDP-4-oxo-6-deoxy-D-glucose. dTDP-glucose <=> dTDP-4-oxo-6-deoxy-D-glucose + H2O (R06513, EC 4.2.1.46). Catalysed by dTDP-glucose 4,6-dehydratase: Ava_2639.
(3) dTDP-4-oxo-6-deoxy-D-glucose <=> dTDP-4-dehydro-beta-L-rhamnose (R06514, EC 5.1.3.13). Catalysed by dTDP-4-dehydrorhamnose 3,5-epimerase: Ava_3354, Ava_1113.
(4) dTDP-4-dehydro-beta-L-rhamnose => dTDP-L-rhamnose. dTDP-L-rhamnose + NADP+ <=> dTDP-4-dehydro-beta-L-rhamnose + NADPH + H+ (R02777, EC 1.1.1.133). Catalysed by dTDP-4-dehydrorhamnose reductase: Ava_3653, Ava_3355.

This pathway is Polyketide sugar unit biosynthesis - Trichormus variabilis.
KEGG pathway ava00523
Class: Metabolism > Metabolism of terpenoids and polyketides

Modules complete in this genome
  dTDP-L-Rha biosynthesis, Glc-1P => dTDP-L-Rha (M00793)
